# Cell cycle - Zonotrichia leucophrys gambelii (white-crowned sparrow)
KEGG pathway zle04110
Organism: Zonotrichia leucophrys gambelii (white-crowned sparrow) (Eukaryotes > Animals > Birds > Passeriformes)
The steps and any description are KEGG's general ones. This genome's genes are matched to them by orthology.
Only part of this genome's gene assignments is listed here.
Class: Cellular Processes > Cell growth and death

Mitotic cell cycle progression is accomplished through a reproducible sequence of events, DNA replication (S phase) and mitosis (M phase) separated temporally by gaps known as G1 and G2 phases. Cyclin-dependent kinases (CDKs) are key regulatory enzymes, each consisting of a catalytic CDK subunit and an activating cyclin subunit. CDKs regulate the cell's progression through the phases of the cell cycle by modulating the activity of key substrates. Downstream targets of CDKs include transcription factor E2F and its regulator Rb. Precise activation and inactivation of CDKs at specific points in the cell cycle are required for orderly cell division. Cyclin-CDK inhibitors (CKIs), such as p16Ink4a, p15Ink4b, p27Kip1, and p21Cip1, are involved in the negative regulation of CDK activities, thus providing a pathway through which the cell cycle is negatively regulated. Eukaryotic cells respond to DNA damage by activating signaling pathways that promote cell cycle arrest and DNA repair. In response to DNA damage, the checkpoint kinase ATM phosphorylates and activates Chk2, which in turn directly phosphorylates and activates p53 tumor suppressor protein. p53 and its transcriptional targets play an important role in both G1 and G2 checkpoints. ATR-Chk1-mediated protein degradation of Cdc25A protein phosphatase is also a mechanism conferring intra-S-phase checkpoint activation.

Interactions and regulation (reference wiring, genes placed by orthology):
* GSK3B inhibits CCND1/CCND2/CCND3 by phosphorylation.
* The complex of RBL1 + E2F5/E2F4 + TFDP1/TFDP2 represses expression of MYC.
* MYC inhibits ZBTB17.
* The complex of SMAD4 + SMAD2/SMAD3/135460627 [SMAD2] represses expression of MYC.
* The complex of SMAD4 + SMAD2/SMAD3/135460627 [SMAD2] induces expression of CDKN1A.
* CDKN1A inhibits the complex of CDK6 + CCND1/CCND2/CCND3, the complex of CDK2 + CCNE2/CCNE1 and the complex of CDK2 + CCNA2/CCNA1.
* The complex of CDK6 + CCND1/CCND2/CCND3 inhibits RBL1/RBL2 and RB1 by phosphorylation.
* RBL1/RBL2 dissociates from the complex of TFDP1/TFDP2 + E2F5/E2F4.
* RB1 dissociates from the complex of TFDP1/TFDP2 + E2F1/E2F2/E2F3.
* The complex of TFDP1/TFDP2 + E2F1/E2F2/E2F3 induces expression of CCNE2/CCNE1.
* The complex of CDK2 + CCNE2/CCNE1 inhibits CDKN1B/CDKN1C and RB1 by phosphorylation.
* CDKN1B/CDKN1C binds the complex of CDK6 + CCND1/CCND2/CCND3.
* CDKN1B/CDKN1C inhibits the complex of CDK2 + CCNA2/CCNA1.
* The complex of CDK2 + CCNA2/CCNA1 inhibits CDC6, RB1, E2F1/E2F2/E2F3 and FZR1 by phosphorylation.
* TGFB1/TGFB2/TGFB3 indirectly activates SMAD2/SMAD3/135460627 [SMAD2].
* The complex of SKP1/CUL1/RBX1 + SKP2 inhibits CDKN1B/CDKN1C and CDKN1A by ubiquitination.
* MDM2 inhibits RB1 and TP53.
* TP53 induces expression of CDKN1A, GADD45A/GADD45B/GADD45G and SFN.
* GADD45A/GADD45B/GADD45G activates PCNA.
* GADD45A/GADD45B/GADD45G inhibits CCNB2/CCNB3.
* PCNA inhibits the complex of CDK6 + CCND1/CCND2/CCND3.
* SFN inhibits CCNB2/CCNB3.
* EP300/CREBBP activates TP53.
* PRKDC activates TP53 by phosphorylation.
* ATM/ATR activates TP53 and CHEK1/CHEK2 by phosphorylation.
* CHEK1/CHEK2 activates TP53 by phosphorylation.
* CHEK1/CHEK2 inhibits CDC25A and 135460132 [CDC25B] by phosphorylation.
* CDC25A activates CDK6, CDK2 and CDK1 by dephosphorylation.
* 135460132 [CDC25B] activates CDK1 by dephosphorylation.
* TTK activates MAD1L1 by phosphorylation.
* MAD1L1 activates MAD2L1/MAD2L2.
* CDKN2C inhibits the complex of CDK6 + CCND1/CCND2/CCND3.
* BUB1 binds BUB3.
* YWHAZ group (YWHAZ, YWHAQ, YWHAB, YWHAE, YWHAH, YWHAG) binds 135460132 [CDC25B].
* The complex of BUB1B + MAD2L1/MAD2L2 + BUB3 inhibits ANAPC1 group (ANAPC1, ANAPC2, CDC27, ANAPC4, ANAPC5, CDC16, ANAPC7, CDC23, ANAPC10, ANAPC11, CDC26, ANAPC13, ANAPC15, ANAPC16).
* The complex of CDC20 + ANAPC1 group inhibits PTTG1 by ubiquitination.
* The complex of CDC20 + ANAPC1 group indirectly activates the complex of FZR1 + ANAPC1 group.
* PTTG1 inhibits ESPL1.
* ESPL1 inhibits the complex of SMC3 + STAG2/STAG1/135446973 [STAG1_2] + RAD21 + SMC1B.
* The complex of FZR1 + ANAPC1 group inhibits PLK1 by ubiquitination.
* PLK1 activates 135460132 [CDC25B] by phosphorylation.
* The complex of CDK7 + CCNH activates CDK1 and CDK2 by phosphorylation.
* The complex of CDK1 + CCNA2/CCNA1 phosphorylates RB1.
* The complex of CDK1 + CCNB2/CCNB3 activates PLK1 by phosphorylation.
* The complex of SKP1/CUL1/RBX1 + SKP2 inhibits the complex of CDK2 + CCNE2/CCNE1 by ubiquitination.
* ABL1 binds RB1.
* HDAC2/HDAC1 binds RB1.
* WEE1/WEE2 inhibits CDK1 by phosphorylation.
* The complex of FBXO5 + ANAPC1 group inhibits FZR1.
* CDC14A/CDC14B activates the complex of FZR1 + ANAPC1 group by dephosphorylation.
* TP53 represses expression of CDKN1A.
* CDKN1A indirectly inhibits FBXO5.

Genes:
* CDK1 (135449431): cyclin-dependent kinase 1 [K02087; EC 2.7.11.22, 2.7.11.23]
* CDK6 (135443733): cyclin-dependent kinase 6 [K02091; EC 2.7.11.22]
* BUB1 (135445049): mitotic checkpoint serine\/threonine-protein kinase BUB1 isoform X1 [K02178; EC 2.7.11.1]
* BUB3 (135449810): mitotic checkpoint protein BUB3 [K02180]
* CDK7 (135459879): cyclin-dependent kinase 7 [K02202; EC 2.7.11.22, 2.7.11.23]
* CDK2 (135459090): cyclin-dependent kinase 2 [K02206; EC 2.7.11.22]
* MCM5 (135457600): DNA replication licensing factor MCM5 [K02209; EC 5.6.2.3]
* MCM4 (135444423): DNA replication licensing factor MCM4 [K02212; EC 5.6.2.3]
* CDC6 (135458465): cell division control protein 6 [K02213]
* CDC7 (135451093): cell division control protein 7 [K02214; EC 2.7.11.1]
* CHEK1 (135457438): serine/threonine-protein kinase CHEK1 [K02216; EC 2.7.11.1]
* ESPL1 (135459059): separin [K02365; EC 3.4.22.49]
* MAD2L1 (135446997): mitotic spindle assembly checkpoint protein MAD2A [K02537]
* MCM2 (135453379): DNA replication licensing factor MCM2 [K02540; EC 5.6.2.3]
* MCM3 (135445167): DNA replication licensing factor MCM3 [K02541; EC 5.6.2.3]
* MCM6 (135450173): DNA replication licensing factor MCM6 [K02542; EC 5.6.2.3]
* ORC1 (135450982): origin recognition complex subunit 1 isoform X1 [K02603]
* ORC2 (135450539): origin recognition complex subunit 2 [K02604]
* ORC3 (135445284): origin recognition complex subunit 3 isoform X1 [K02605]
* ORC4 (135450461): origin recognition complex subunit 4 [K02606]
* ORC5 (135442739): origin recognition complex subunit 5 [K02607]
* ORC6 (135452912): origin recognition complex subunit 6 [K02608]
* GSK3B (135452449): glycogen synthase kinase-3 beta isoform X1 [K03083; EC 2.7.11.26]
* SKP1 (135453708): S-phase kinase-associated protein 1 [K03094]
* CUL1 (135443988): cullin 1 [K03347]
* ANAPC1 (135446129): anaphase-promoting complex subunit 1 [K03348]
* ANAPC2 (135455079): anaphase-promoting complex subunit 2 [K03349]
* CDC27 (135458372): cell division cycle protein 27 homolog isoform X1 [K03350]
* ANAPC4 (135447101): anaphase-promoting complex subunit 4 [K03351]
* ANAPC5 (135454599): anaphase-promoting complex subunit 5 [K03352]
* CDC16 (135446172): cell division cycle protein 16 homolog [K03353]
* ANAPC7 (135454643): anaphase-promoting complex subunit 7 [K03354]
* CDC23 (135453750): cell division cycle protein 23 homolog [K03355]
* ANAPC10 (135446821): anaphase-promoting complex subunit 10 isoform X1 [K03357]
* ANAPC11 (135455442): anaphase-promoting complex subunit 11 isoform X1 [K03358]
* CDC26 (135454993): anaphase-promoting complex subunit CDC26 [K03359]
* CDC20 (135450877): cell division cycle protein 20 homolog isoform X1 [K03363]
* FZR1 (135458854): cell division cycle 20-like protein 1, cofactor of APC complex [K03364]
* 135461003: serine\/threonine-protein phosphatase 2A 65 kDa regulatory subunit A alpha isoform-like [K03456]
* RBX1 (135442487): E3 ubiquitin-protein ligase RBX1 [K03868; EC 2.3.2.32]
* SKP2 (135459459): F-box and leucine-rich repeat protein 1 (S-phase kinase-associated protein 2) [K03875]
* MYC (135444671): Myc proto-oncogene protein [K04377]
* PPP2CB (135446897): serine\/threonine-protein phosphatase 2A catalytic subunit beta isoform [K04382; EC 3.1.3.16]
* PPP2CA (135453707): serine\/threonine-protein phosphatase 2A catalytic subunit alpha isoform [K04382; EC 3.1.3.16]
* GADD45A (135450981): growth arrest and DNA damage-inducible protein GADD45 alpha [K04402]
* GADD45B (135458826): growth arrest and DNA damage-inducible protein GADD45 beta [K04402]
* GADD45G (135459559): growth arrest and DNA damage-inducible protein GADD45 gamma [K04402]
* TP53 (135460545): LOW QUALITY PROTEIN: cellular tumor antigen p53 [K04451]
* EP300 (135442486): histone acetyltransferase p300 [K04498; EC 2.3.1.48]
* CREBBP (135453911): CREB-binding protein isoform X1 [K04498; EC 2.3.1.48]
* SMAD2 (135459514): mothers against decapentaplegic homolog 2 [K04500]
* 135460627: mothers against decapentaplegic homolog 2 [K04500]
* SMAD4 (135460649): mothers against decapentaplegic homolog 4 [K04501]
* CCND1 (135449047): G1/S-specific cyclin-D1 [K04503]
* RBL1 (135456144): retinoblastoma-like protein 1 [K04681]
* E2F5 (135444618): transcription factor E2F4/5 [K04682]
* E2F4 (135452837): transcription factor E2F4/5 [K04682]
* TFDP1 (135446150): transcription factor Dp-1 isoform X1 [K04683]
* ATM (135450162): serine-protein kinase ATM isoform X1 [K04728; EC 2.7.11.1]
* PCNA (135456851): proliferating cell nuclear antigen [K04802]
* 135460132: LOW QUALITY PROTEIN: M-phase inducer phosphatase 2-like [K05866; EC 3.1.3.48]
* HDAC2 (135445454): histone deacetylase 2 [K06067; EC 3.5.1.98]
* HDAC1 (135457110): histone deacetylase 1 [K06067; EC 3.5.1.98]
* RB1 (135448624): retinoblastoma-associated protein [K06618]
* ABL1 (135454911): abelson tyrosine-protein kinase 1 [K06619; EC 2.7.10.2]
* E2F3 (135443178): transcription factor E2F3 [K06620]
* CDKN2C (135451278): cyclin-dependent kinase inhibitor 2C [K06622]
* CDKN1B (135460246): cyclin-dependent kinase inhibitor 1B [K06624]
* CDKN1A (135458063): cyclin-dependent kinase inhibitor 1A [K06625]
* CCNE2 (135444584): G1\/S-specific cyclin-E2 isoform X1 [K06626]
* CCNE1 (135452682): G1\/S-specific cyclin-E1 isoform X1 [K06626]
* CCNA2 (135446989): cyclin-A2 [K06627]
* CCNA1 (135455744): cyclin-A1 [K06627]
* CDC45 (135454484): cell division control protein 45 [K06628]
* DBF4 (135443710): protein DBF4 [K06629]
* DBF4B (135458354): protein DBF4 [K06629]
* YWHAE (135455938): 14-3-3 protein epsilon [K06630]
* PLK1 (135454142): serine\/threonine-protein kinase PLK1 [K06631; EC 2.7.11.21]
* WEE1 (135448992): wee1-like protein kinase [K06632; EC 2.7.11.1]
* WEE2 (135460961): wee1-like protein kinase [K06632; EC 2.7.11.1]
* CCNH (135460160): cyclin H [K06634]
* PTTG1 (135453606): securin [K06635]
* SMC1B (135460046): structural maintenance of chromosomes protein 1B [K06636]
* BUB1B (135448885): mitotic checkpoint serine\/threonine-protein kinase BUB1 beta isoform X1 [K06637; EC 2.7.11.1]
* CDC14A (135451128): cell division cycle 14 [K06639; EC 3.1.3.16, 3.1.3.48]
* CDC14B (135459449): cell division cycle 14 [K06639; EC 3.1.3.16, 3.1.3.48]
* ATR (135451487): serine/threonine-protein kinase ATR [K06640; EC 2.7.11.1]
* CHEK2 (135454556): serine/threonine-protein kinase CHEK2 [K06641; EC 2.7.11.1]
* PRKDC (135444422): DNA-dependent protein kinase catalytic subunit [K06642; EC 2.7.11.1]
* MDM2 (135442281): E3 ubiquitin-protein ligase Mdm2 [K06643; EC 2.3.2.27]
* SFN (135457129): stratifin [K06644]
* CDC25A (135443496): M-phase inducer phosphatase 1 isoform X1 [K06645; EC 3.1.3.48]
* SMC3 (135449341): structural maintenance of chromosomes protein 3 [K06669]
* RAD21 (135444637): double-strand-break repair protein rad21 homolog [K06670]
* 135446973: cohesin subunit SA-2-like isoform X1 [K06671]
* STAG2 (135447997): cohesin subunit SA-2 isoform X1 [K06671]
* STAG1 (135451717): cohesin subunit SA-1 [K06671]
* 135459281: nipped-B-like protein isoform X1 [K06672]
* 135460415: nipped-B-like protein isoform X1 [K06672]
* MAD1L1 (135454156): mitotic spindle assembly checkpoint protein MAD1 isoform X1 [K06679]
* TTK (135445262): dual specificity protein kinase TTK [K08866; EC 2.7.12.1]
* E2F2 (135457155): transcription factor E2F2 [K09389]
* TFDP2 (135451562): transcription factor Dp-2 [K09392]
* CDKN1C (135448420): cyclin-dependent kinase inhibitor 1C [K09993]
* CCND2 (135441402): G1/S-specific cyclin-D2 [K10151]
* CCND3 (135458002): G1/S-specific cyclin-D3 [K10152]
* FBXO5 (135444874): F-box only protein 5 [K10292]
* ZBTB17 (135456707): zinc finger and BTB domain-containing protein 17 [K10500]
* CDT1 (135452730): DNA replication factor Cdt1 [K10727]
* ATRX (135447884): transcriptional regulator ATRX [K10779]
* MAU2 (135458878): MAU2 chromatid cohesion factor homolog [K11266]
* PDS5A (135446489): sister chromatid cohesion protein PDS5 homolog A isoform X1 [K11267]
* PDS5B (135449378): sister chromatid cohesion protein PDS5 homolog B isoform X1 [K11267]
* ESCO1 (135444382): N-acetyltransferase ESCO1 [K11268; EC 2.3.1.-]
* ESCO2 (135445170): N-acetyltransferase ESCO2 [K11268; EC 2.3.1.-]
* DDX11 (135459983): ATP-dependent DNA helicase DDX11 isoform X1 [K11273; EC 5.6.2.7]
* HDAC8 (135447810): histone deacetylase 8 isoform X1 [K11405; EC 3.5.1.98]
* AURKB (135460880): aurora kinase B isoform X1 [K11479; EC 2.7.11.1]
* KNL1 (135448900): LOW QUALITY PROTEIN: kinetochore scaffold 1 [K11542]
* NDC80 (135444372): kinetochore protein NDC80 homolog [K11547]
* SGO1 (135443098): shugoshin 1 [K11580]
* PPP2R5A (135445900): serine\/threonine-protein phosphatase 2A 56 kDa regulatory subunit alpha isoform [K11584]
* PPP2R5D (135446091): serine\/threonine-protein phosphatase 2A 56 kDa regulatory subunit delta isoform isoform X1 [K11584]
* PPP2R5E (135448021): serine\/threonine-protein phosphatase 2A 56 kDa regulatory subunit epsilon isoform [K11584]
* PPP2R5C (135448131): serine\/threonine-protein phosphatase 2A 56 kDa regulatory subunit gamma isoform isoform X1 [K11584]
* ANAPC13 (135451643): anaphase-promoting complex subunit 13 [K12456]
* TGFB1 (135441732): transforming growth factor beta-1 [K13375]
* TGFB2 (135445923): transforming growth factor beta-2 [K13376]
* TGFB3 (135448616): transforming growth factor beta-3 [K13377]
* MAD2L2 (135456749): mitotic spindle assembly checkpoint protein MAD2B [K13728]
* YWHAZ (135444556): 14-3-3 protein beta/theta/zeta [K16197]
* YWHAQ (135445356): 14-3-3 protein beta/theta/zeta [K16197]
* YWHAB (135456100): 14-3-3 protein beta/theta/zeta [K16197]
* YWHAH (135454574): 14-3-3 protein gamma/eta [K16198]
* YWHAG (135455612): 14-3-3 protein gamma/eta [K16198]
* RBL2 (135452736): retinoblastoma-like protein 2 [K16332]
* E2F1 (135456202): transcription factor E2F1 [K17454]
* CCNB2 (135452210): G2\/mitotic-specific cyclin-B2 [K21770]
* CCNB3 (135447815): G2\/mitotic-specific cyclin-B3 isoform X1 [K21771]
* TRIP13 (135444032): pachytene checkpoint protein 2 homolog isoform X1 [K22399]
* SMAD3 (135452529): mothers against decapentaplegic homolog 3 [K23605]
* WAPL (135449706): wings apart-like protein homolog isoform X1 [K25163]
* ANAPC15 (135454107): anaphase-promoting complex subunit 15 [K25228]
* ANAPC16 (135449914): anaphase-promoting complex subunit 16 [K25229]
* MAD2L1BP (135445733): MAD2L1-binding protein [K26093]
* MTBP (135444643): Mdm2-binding protein [K26116]
* TICRR (135452322): Treslin [K26117]
